# Solute transport > carrier-mediated transport > APC superfamily > AAAP family > solute transporter (AAAP)

Organism: Zea mays
Source: MapMan bin assignment (MapMan store resource 537)

Genes assigned to this bin (18):
LOC100191967, LOC100193855, LOC100193857, LOC100194339, LOC100216569, LOC100273033, LOC100273225, LOC100274249, LOC100281395, LOC100283030, LOC100284302, LOC100285277, LOC100383728, LOC103627843, LOC103629935, LOC103640076, LOC103650516, LOC103654018

Identifier: 24.2.3.4.7
Parent bin: Solute transport > carrier-mediated transport > APC superfamily > AAAP family
